adgrb3
Organism: Xenopus tropicalis

Ligands in cell-cell communication lists:
c1ql1: listed by ConnectomeDB2025; inferred from the human pair; PMID 21262840
c1ql2: listed by ConnectomeDB2025; inferred from the human pair; PMID 21262840
c1ql3: listed by ConnectomeDB2025; inferred from the human pair; PMID 21262840, 33337553
c1ql4: listed by ConnectomeDB2025; inferred from the human pair; PMID 21262840
rtn4r: listed by ConnectomeDB2025; inferred from the human pair; PMID 34758294
rtn4rl1: listed by ConnectomeDB2025; inferred from the human pair; PMID 34758294
rtn4rl2: listed by ConnectomeDB2025; inferred from the human pair; PMID 34758294